Organism: Umboniibacter marinipuniceus. Proteins placed by automatic annotation (unreviewed entries).

Sub-pathway: glycine from L-serine
Step 1 of 1: glycine hydroxymethyltransferase (EC 2.1.2.1). Genes: glyA (DFR27_0348, A0A3M0AFN2)
  (6R)-5,10-methylene-5,6,7,8-tetrahydrofolate + glycine + H2O = (6S)-5,6,7,8-tetrahydrofolate + L-serine [RHEA:15481]

Pathway: glycine biosynthesis (amino-acid biosynthesis) in Umboniibacter marinipuniceus.
